Estrogen receptor pathway
Organism: Pan troglodytes. WikiPathways WP2881.
This pathway was inferred from Homo sapiens pathway WP2881.gpml (WP2881_r141635) with a 95.0% conversion rate.
Classified as: estrogen signaling pathway

The estrogen receptor is a nuclear receptor that is activated upon ligand binding and subsequently translocates to the nuclear. There, it activates transcription of target genes involved in  essential cellular processes. The ER receptor has been implicated in a multitude of diseases, most notably cancer (breast/ovarian).

Proteins on this pathway have targeted assays available via the CPTAC Assay Portal.

Interactions (the order is not curated; it follows the arrows of the diagram):
1. Estrogen leads to ESR1
2. ESR1 leads to ESR1:Ligand complex
3. ESR1:Ligand complex leads to 2xESR1:2xLigand complex
4. 2xESR1:2xLigand complex leads to ERE; Ligand; Ligand (2xESR1 complex)
5. ESR1 leads to Ligand:ESR1 complex
6. Ligand:ESR1 complex leads to 2xESR1:2xLigand complex

Also drawn, without a connecting line: Coregulators (SP1, JUN); (PPARA, NR0B2); (CYP1A1, CYP1A2, CYP1B1); (PDK4, ACOX1, GPAM, PCK1); STAT3

Genes and proteins (13): SP1, ESR1, JUN, PDK4, STAT3, ACOX1, GPAM, PCK1, CYP1A1, PPARA, CYP1A2, NR0B2, CYP1B1

Metabolites: Estrogen (CHEBI:4903), Ligand (CHEBI:48705)

Diagram labels: Nucleus; Drug and steroid metabolism; Metabolism; Transcription factors; Cell proliferation and apoptosis
Literature for components:
- ESR1: PMID 21124311
References:
- Mandard S et al. (2004) Peroxisome proliferator-activated receptor alpha target genes. Cell Mol Life Sci. PMID 14999402
- Vezina CM et al. (2004) Subchronic exposure to TCDD, PeCDF, PCB126, and PCB153: effect on hepatic gene expression. Environ Health Perspect. PMID 15598615
- Willson TM et al. (2002) PXR, CAR and drug metabolism. Nat Rev Drug Discov. PMID 12120277
- Maglich JM et al. (2003) Identification of a novel human constitutive androstane receptor (CAR) agonist and its use in the identification of CAR target genes. J Biol Chem. PMID 12611900
- Pascussi JM et al. (2003) The expression of CYP2B6, CYP2C9 and CYP3A4 genes: a tangle of networks of nuclear and steroid receptors. Biochim Biophys Acta. PMID 12573484
- Smoak KA et al. (2004) Mechanisms of glucocorticoid receptor signaling during inflammation. Mech Ageing Dev. PMID 15541765
- Gadaleta RM et al. (2010) Bile acids and their nuclear receptor FXR: Relevance for hepatobiliary and gastrointestinal disease. Biochim Biophys Acta. PMID 20399894
- Rowlands JC et al. (1997) Aryl hydrocarbon receptor-mediated signal transduction. Crit Rev Toxicol. PMID 9099515
- Tachibana K et al. . PMID 16197558
- Cai Y et al. (2002) The role of hepatocyte RXR alpha in xenobiotic-sensing nuclear receptor-mediated pathways. Eur J Pharm Sci. PMID 11803135
- Pavek P et al. (2008) Xenobiotic-induced transcriptional regulation of xenobiotic metabolizing enzymes of the cytochrome P450 superfamily in human extrahepatic tissues. Curr Drug Metab. PMID 18288955
- Hariparsad N et al. (2009) Identification of pregnane-X receptor target genes and coactivator and corepressor binding to promoter elements in human hepatocytes. Nucleic Acids Res. PMID 19129222
- Drocourt L et al. (2002) Expression of CYP3A4, CYP2B6, and CYP2C9 is regulated by the vitamin D receptor pathway in primary human hepatocytes. J Biol Chem. PMID 11991950
- Fijten RR et al. (2013) Pathways for ligand activated nuclear receptors to unravel the genomic responses induced by hepatotoxicants. Curr Drug Metab. PMID 24261707
- Marchand A et al. (2005) 2,3,7,8-Tetrachlorodibenzo-p-dioxin induces insulin-like growth factor binding protein-1 gene expression and counteracts the negative effect of insulin. Mol Pharmacol. PMID 15496506
- Li AC et al. . PMID 15489539
- Xu RX et al. (2004) A structural basis for constitutive activity in the human CAR/RXRalpha heterodimer. Mol Cell. PMID 15610735
- Wang JC et al. . PMID 15501915
- Weiss C et al. (2008) TCDD deregulates contact inhibition in rat liver oval cells via Ah receptor, JunD and cyclin A. Oncogene. PMID 17952121
- Handschin C et al. (2005) Regulatory network of lipid-sensing nuclear receptors: roles for CAR, PXR, LXR, and FXR. Arch Biochem Biophys. PMID 15581595
- Le Vee M et al. (2010) Involvement of aryl hydrocarbon receptor in basal and 2,3,7,8-tetrachlorodibenzo-p-dioxin-induced expression of target genes in primary human hepatocytes. Toxicol In Vitro. PMID 20619336
- Krogsdam AM et al. (2002) Nuclear receptor corepressor-dependent repression of peroxisome-proliferator-activated receptor delta-mediated transactivation. Biochem J. PMID 11903058
- Hashimoto K et al. . PMID 21908933
- Echchgadda I et al. (2004) Dehydroepiandrosterone sulfotransferase is a target for transcriptional induction by the vitamin D receptor. Mol Pharmacol. PMID 14978251
- Timsit YE et al. (2007) CAR and PXR: the xenobiotic-sensing receptors. Steroids. PMID 17284330
- Handschin C et al. . PMID 15581595
- Haarmann-Stemmann T et al. (2009) Growth factors, cytokines and their receptors as downstream targets of arylhydrocarbon receptor (AhR) signaling pathways. Biochem Pharmacol. PMID 18848820
- Hockley SL et al. (2007) AHR- and DNA-damage-mediated gene expression responses induced by benzo(a)pyrene in human cell lines. Chem Res Toxicol. PMID 17944540
- Rodríguez-Sosa M et al. . PMID 16289099
- Bock KW . PMID 21420387
- Gao H et al. (2008) Genome-wide identification of estrogen receptor alpha-binding sites in mouse liver. Mol Endocrinol. PMID 17901129
- Jeon MS et al. (2000) The murine IL-2 promoter contains distal regulatory elements responsive to the Ah receptor, a member of the evolutionarily conserved bHLH-PAS transcription factor family. J Immunol. PMID 11120824
- Echchgadda I et al. (2007) The xenobiotic-sensing nuclear receptors pregnane X receptor, constitutive androstane receptor, and orphan nuclear receptor hepatocyte nuclear factor 4alpha in the regulation of human steroid-/bile acid-sulfotransferase. Mol Endocrinol. PMID 17595319
- Lindsey S et al. . PMID 21226706
- . PMID 12573484
- Nilsson S et al. . PMID 21124311
- . PMID 15340055
- Maglich JM et al. (2004) The nuclear receptor CAR is a regulator of thyroid hormone metabolism during caloric restriction. J Biol Chem. PMID 15004031
- Rochette-Egly C et al. (2009) Dynamic and combinatorial control of gene expression by nuclear retinoic acid receptors (RARs). Nucl Recept Signal. PMID 19471584
- Sugatani J et al. . PMID 11343253
- Han S et al. (2009) Mechanism of vitamin D receptor inhibition of cholesterol 7alpha-hydroxylase gene transcription in human hepatocytes. Drug Metab Dispos. PMID 19106115
- Köhle C et al. (2007) Coordinate regulation of Phase I and II xenobiotic metabolisms by the Ah receptor and Nrf2. Biochem Pharmacol. PMID 17266942
- Weiss C et al. (2005) TCDD induces c-jun expression via a novel Ah (dioxin) receptor-mediated p38-MAPK-dependent pathway. Oncogene. PMID 15897893